MapMan bin: Lipid metabolism > sphingolipid metabolism > ceramide biosynthesis
Species: Lotus japonicus
Database: MapMan bin assignment (MapMan store resource 543)
Identifier: 5.4.1
Parent bin: Lipid metabolism > sphingolipid metabolism
Child terms with annotated genes: Lipid metabolism > sphingolipid metabolism > ceramide biosynthesis > serine C-palmitoyltransferase activity (3); Lipid metabolism > sphingolipid metabolism > ceramide biosynthesis > sphingobase hydroxylase (SBH/SUR2) (2); Lipid metabolism > sphingolipid metabolism > ceramide biosynthesis > delta-4 sphingolipid desaturase (DSD) (1); Lipid metabolism > sphingolipid metabolism > ceramide biosynthesis > ceramide synthase (LOH) (3)

Lipid metabolism > sphingolipid metabolism > ceramide biosynthesis > serine C-palmitoyltransferase activity (3):
- lotjagi3g1v0398700
- lotjagi4g1v0017900
- lotjagi5g1v0029100

Lipid metabolism > sphingolipid metabolism > ceramide biosynthesis > sphingobase hydroxylase (SBH/SUR2) (2):
- lotjagi2g1v0304600
- lotjagi5g1v0284700

Lipid metabolism > sphingolipid metabolism > ceramide biosynthesis > delta-4 sphingolipid desaturase (DSD) (1):
lotjagi6g1v0333400

Lipid metabolism > sphingolipid metabolism > ceramide biosynthesis > ceramide synthase (LOH) (3):
- lotjagi4g1v0074100
- lotjagi2g1v0287100
- lotjagi4g1v0153300
